Protein glycosylation in Methanococcoides vulcani

Class: Protein modification. Proteins placed by automatic annotation (unreviewed entries).

Other members. Genes: SAMN04488587_1718 (A0A1I0ANB2)
